Organism: Azoarcus KH32C, genome GCF_000349945.1 (Betaproteobacteria); 9 of 12 orthologous groups of one pathway present.

- AtpA, FoF1-type ATP synthase, alpha subunit (COG0056; EC 7.1.2.2): AZKH_RS00580 (WP_015433771.1, 512 aa)
  ATP + H2O + 4 H(+)(in) = ADP + phosphate + 5 H(+)(out)
- AtpD, FoF1-type ATP synthase, beta subunit (COG0055; EC 7.1.2.2): AZKH_RS00590 (WP_015433773.1, 466 aa)
  ATP + H2O + 4 H(+)(in) = ADP + phosphate + 5 H(+)(out)
- AtpG, FoF1-type ATP synthase, gamma subunit (COG0224; EC 7.1.2.2): AZKH_RS00585 (WP_015433772.1, 289 aa)
  ATP + H2O + 4 H(+)(in) = ADP + phosphate + 5 H(+)(out)
- AtpH, FoF1-type ATP synthase, delta subunit (COG0712; EC 7.1.2.2): AZKH_RS00575 (WP_015433770.1, 178 aa)
  ATP + H2O + 4 H(+)(in) = ADP + phosphate + 5 H(+)(out)
- AtpC, FoF1-type ATP synthase, epsilon subunit (COG0355; EC 7.1.2.2): AZKH_RS00595 (WP_015433774.1, 141 aa)
  ATP + H2O + 4 H(+)(in) = ADP + phosphate + 5 H(+)(out)
- AtpB, FoF1-type ATP synthase, membrane subunit a (COG0356; EC 7.1.2.2): AZKH_RS00560 (WP_015433767.1, 276 aa)
  ATP + H2O + 4 H(+)(in) = ADP + phosphate + 5 H(+)(out)
- AtpF, FoF1-type ATP synthase, membrane subunit b or b' (COG0711; EC 7.1.2.2): AZKH_RS00570 (WP_015433769.1, 157 aa)
  ATP + H2O + 4 H(+)(in) = ADP + phosphate + 5 H(+)(out)
- AtpE, FoF1-type ATP synthase, membrane subunit c/Archaeal/vacuolar-type H+-ATPase, subunit K (COG0636; EC 7.1.2.2): AZKH_RS00565 (WP_015433768.1, 82 aa)
  ATP + H2O + 4 H(+)(in) = ADP + phosphate + 5 H(+)(out)
- AtpI, FoF1-type ATP synthase accessory protein AtpI (COG3312; EC 7.1.2.2): AZKH_RS00555 (WP_015433766.1, 113 aa)
  ATP + H2O + 4 H(+)(in) = ADP + phosphate + 5 H(+)(out)
Not found in this genome: AtpZ (COG5336), Atp1 (COG5756), AtpR (COG5757)

Pathway or system: FoF1-type ATP synthase.
